Streptococcus pneumoniae D39: enzymatic reactions outside pathways, EC 4.3

Source: SPNE373153Cyc

Reactions:
- canavaninosuccinate <=> L-canavanine + fumarate (EC 4.3.2.1; RXN-22)
   enzyme: argininosuccinate lyase, encoded by argH (SPD_0111); located in unknown space
